Organism: Streptomyces regalis. Proteins placed by automatic annotation (unreviewed entries).

Other members. Genes: ADL12_18685 (A0A0X3UXQ9)

Pathway: L-ascorbate biosynthesis (cofactor biosynthesis) in Streptomyces regalis.
